MapMan bin: Photosynthesis > photophosphorylation > photosystem II > LHC-II complex > component LHCb4
Species: Eragrostis curvula
Database: MapMan bin assignment (PLAZA 5.0)
Identifier: 1.1.1.1.2
Parent bin: Photosynthesis > photophosphorylation > photosystem II > LHC-II complex

Genes assigned to this bin (1):
- EJB05_11811
